One subsystem of EMBL GEMs Coleofasciculus chthonoplastes PCC 7420, a genome-scale metabolic model of Coleofasciculus chthonoplastes PCC 7420: 38 reactions and 15 genes.
The model file names no subsystems; reactions are grouped by the subsystem or pathway that their identifiers have in BiGG, VMH, KEGG or MetaCyc, so a group may be only a fragment of its pathway.

- Acetaldehyde [extracellular space] <=> Acetaldehyde [cytosol]. Acetaldehyde reversible transport, spontaneous (no gene).
- L-Alanine [extracellular space] + H+ [extracellular space] <=> L-Alanine [cytosol] + H+ [cytosol]. L alanine reversible transport via proton symport, encoded by WP_006097934.1.
- L-Alanine [extracellular space] + Sodium [extracellular space] => L-Alanine [cytosol] + Sodium [cytosol]. Alanine-Sodium symporter, encoded by WP_006097934.1.
- D Arabinose [extracellular space] <=> D Arabinose [cytosol]. D arabinose reversible transport, no gene assigned.
- L-Arginine [extracellular space] + H+ [extracellular space] => L-Arginine [cytosol] + H+ [cytosol]. L arganine reversible transport via proton symport, encoded by WP_044204712.1.
- L-Arginine [extracellular space] <=> L-Arginine [cytosol]. ARGtiDF, encoded by WP_006103806.1.
- Benzoate [extracellular space] <=> Benzoate [cytosol]. Benzoate transport (diffusion), spontaneous (no gene).
- 1,5-Diaminopentane [cytosol] + H+ [extracellular space] + L-Lysine [extracellular space] => H+ [cytosol] + L-Lysine [cytosol] + 1,5-Diaminopentane [extracellular space]. Lysine/Cadaverine antiporter, no gene assigned.
- L-Lysine [extracellular space] <=> L-Lysine [cytosol]. LYStiDF, encoded by WP_006103806.1.
- Choline [extracellular space] + H+ [extracellular space] <=> Choline [cytosol] + H+ [cytosol]. Choline transport via proton symport, no gene assigned.
- CO2 [extracellular space] <=> CO2 [cytosol]. CO2 transporter via diffusion, spontaneous (no gene).
- Deoxyadenosine [extracellular space] + H+ [extracellular space] => Deoxyadenosine [cytosol] + H+ [cytosol]. Deoxyadenosine transport in via proton symport, encoded by WP_006103106.1.
- ATP [cytosol] + H2O [cytosol] + Meso-2,6-Diaminoheptanedioate [extracellular space] => Meso-2,6-Diaminoheptanedioate [cytosol] + ADP [cytosol] + H+ [cytosol] + Phosphate [cytosol]. M-diaminopimelic acid ABC transport, no gene assigned.
- Deoxycytidine [extracellular space] + H+ [extracellular space] => Deoxycytidine [cytosol] + H+ [cytosol]. Deoxycytidine transport in via proton symport, encoded by WP_006103106.1.
- Deoxyuridine [extracellular space] + H+ [extracellular space] => Deoxyuridine [cytosol] + H+ [cytosol]. Deoxyuridine transport in via proton symport, encoded by WP_006103106.1.
- Ethanolamine [extracellular space] <=> Ethanolamine [cytosol]. Ethanolamine transport via diffusion  extracellular, no gene assigned.
- D-Glyceraldehyde [extracellular space] <=> D-Glyceraldehyde [cytosol]. Glyceraldehyde facilitated diffusion, encoded by WP_006099572.1.
- Glycerol [cytosol] <=> Glycerol [extracellular space]. Glycerol transport via channel, encoded by WP_006099572.1.
- Glycine [extracellular space] + H+ [extracellular space] <=> Glycine [cytosol] + H+ [cytosol]. Glycine reversible transport via proton symport, encoded by WP_006097934.1.
- Guanine [extracellular space] + H+ [extracellular space] => Guanine [cytosol] + H+ [cytosol]. Guanine reversible transport via proton symport, encoded by WP_006098082.1.
- H2O [extracellular space] <=> H2O [cytosol]. H2O transport via diffusion, encoded by WP_006099572.1 (can also be spontaneous).
- Hydrogen sulfide [extracellular space] <=> Hydrogen sulfide [cytosol]. H2St, spontaneous (no gene).
- H+ [extracellular space] + Hypoxanthine [extracellular space] => H+ [cytosol] + Hypoxanthine [cytosol]. Hypoxanthine reversible transport via proton symport, encoded by WP_006098082.1.
- H+ [extracellular space] + Indole [extracellular space] <=> H+ [cytosol] + Indole [cytosol]. Indole transport via proton symport, reversible, no gene assigned.
- H+ [extracellular space] + Potassium [extracellular space] => H+ [cytosol] + Potassium [cytosol]. Potassium reversible transport  via proton symport, encoded by WP_006098035.1 or WP_044209176.1.
- Sodium [cytosol] + H+ [extracellular space] => H+ [cytosol] + Sodium [extracellular space]. Sodium proton antiporter  HNA is 11, encoded by WP_006103779.1 or WP_006104288.1.
- Ammonium [extracellular space] <=> Ammonium [cytosol]. Ammonia reversible transport, spontaneous (no gene).
- O2 [extracellular space] <=> O2 [cytosol]. O2 transport  diffusion, spontaneous (no gene).
- Ornithine [extracellular space] <=> Ornithine [cytosol]. Ornithine transport via diffusion, encoded by WP_006103806.1.
- H+ [extracellular space] + Phosphate [extracellular space] <=> H+ [cytosol] + Phosphate [cytosol]. Phosphate reversible transport via symport, encoded by WP_006105344.1 or WP_044207287.1.
- H+ [extracellular space] + L-Proline [extracellular space] <=> H+ [cytosol] + L-Proline [cytosol]. L proline reversible transport via proton symport, encoded by WP_006099623.1 or WP_044206300.1.
- Sodium [extracellular space] + L-Proline [extracellular space] => Sodium [cytosol] + L-Proline [cytosol]. Na+/Proline-L symporter, encoded by WP_044206300.1.
- Pyridoxine [extracellular space] <=> Pyridoxine [cytosol]. Pyridoxine transport via diffusion, no gene assigned.
- 2 Sodium [extracellular space] + Sulfate [extracellular space] => 2 Sodium [cytosol] + Sulfate [cytosol]. SO4t4 2, encoded by WP_006099109.1.
- Spermidine [cytosol] + H+ [extracellular space] => H+ [cytosol] + Spermidine [extracellular space]. Spermidine transport out via proton antiport, no gene assigned.
- H+ [extracellular space] + Succinate [extracellular space] <=> H+ [cytosol] + Succinate [cytosol]. Succinate transport via proton symport, no gene assigned.
- Urea [extracellular space] <=> Urea [cytosol]. Urea transport via facilitate diffusion, encoded by WP_006099572.1.
- H+ [extracellular space] + Uridine [extracellular space] => H+ [cytosol] + Uridine [cytosol]. Uridine transport in via proton symport, encoded by WP_006103106.1.

Genes: WP_006097934.1, WP_044204712.1, WP_006103806.1, WP_006103106.1, WP_006099572.1, WP_006098082.1, WP_006098035.1, WP_044209176.1, WP_006103779.1, WP_006104288.1, WP_006105344.1, WP_044207287.1, WP_006099623.1, WP_044206300.1, WP_006099109.1

Subsystem: Transport, extracellular